Organism: Herminiimonas arsenicoxydans, genome GCA_000026125.1 (Betaproteobacteria); 5 of 8 orthologous groups of one pathway present.

- Zwf, Glucose-6-phosphate dehydrogenase (COG0364; EC 1.1.1.49): HEAR1084 (CAL61263.1, 489 aa)
  D-glucose 6-phosphate + NADP(+) = 6-phospho-D-glucono-1,5-lactone + NADPH + H(+)
- Rpe, Ribulose-5-phosphate 3-epimerase (COG0036; EC 5.1.3.1): HEAR0202 (CAL60436.1, 221 aa)
  D-ribulose 5-phosphate = D-xylulose 5-phosphate
- RpiA, Ribose 5-phosphate isomerase A (COG0120; EC 5.3.1.6): HEAR1091 (CAL61270.1, 223 aa)
  aldehydo-D-ribose 5-phosphate = D-ribulose 5-phosphate
- TktA, Transketolase (COG0021; EC 2.2.1.1): HEAR0848 (CAL61036.1, 668 aa)
  D-sedoheptulose 7-phosphate + D-glyceraldehyde 3-phosphate = aldehydo-D-ribose 5-phosphate + D-xylulose 5-phosphate
- TalB, Transaldolase (COG0176; EC 2.2.1.2): HEAR1082 (CAL61261.1, 311 aa)
  D-sedoheptulose 7-phosphate + D-glyceraldehyde 3-phosphate = D-erythrose 4-phosphate + beta-D-fructose 6-phosphate
Not found in this genome: Pgl (COG0363), Gnd (COG0362), RpiB (COG0698)

Pathway or system: Pentose phosphate pathway.
